Organism: Rattus norvegicus (translated from human by orthology)

Regulation collected from pathway and interaction resources:
- Binding partners, no direction known: Nedd4 [BioGRID, HINT, IntAct; PMID 33037408, 23873930, 33961781, 35044719, 37219487]; Nedd4l [HINT, IntAct; PMID 23873930, 33961781]; Yap1 [HINT, IntAct; PMID 23873930, 33961781, 35044719, 37219487]

Target: A0A8I5ZRJ1
Identifier: A0A8I5ZRJ1